# Folate biosynthesis - Litchfieldia suaedae
KEGG pathway csua00790
Organism: Litchfieldia suaedae (Prokaryotes > Bacteria > Bacilli > Litchfieldia)
The steps and any description are KEGG's general ones. This genome's genes are matched to them by orthology.
Class: Metabolism > Metabolism of cofactors and vitamins

PreQ1 biosynthesis, GTP => 7-Aminomethyl-7-deazaguanine (module M00988, complete in this genome):
1. GTP => Formamidopyrimidine nucleoside triphosphate. GTP + H2O <=> Formamidopyrimidine nucleoside triphosphate (R00428, EC 3.5.4.16). Catalysed by GTP cyclohydrolase IA: folE (IM538_15790).
2. Formamidopyrimidine nucleoside triphosphate => 2,5-Diaminopyrimidine nucleoside triphosphate. Formamidopyrimidine nucleoside triphosphate + H2O <=> 2,5-Diaminopyrimidine nucleoside triphosphate + Formate (R05046, EC 3.5.4.16). Catalysed by GTP cyclohydrolase IA: folE.
3. 2,5-Diaminopyrimidine nucleoside triphosphate <=> 2,5-Diamino-6-(5'-triphosphoryl-3',4'-trihydroxy-2'-oxopentyl)-amino-4-oxopyrimidine (R05048, EC 3.5.4.16). Catalysed by GTP cyclohydrolase IA: folE.
4. 2,5-Diamino-6-(5'-triphosphoryl-3',4'-trihydroxy-2'-oxopentyl)-amino-4-oxopyrimidine => 7,8-Dihydroneopterin 3'-triphosphate. 7,8-Dihydroneopterin 3'-triphosphate + H2O <=> 2,5-Diamino-6-(5'-triphosphoryl-3',4'-trihydroxy-2'-oxopentyl)-amino-4-oxopyrimidine (R04639, EC 3.5.4.16). Catalysed by GTP cyclohydrolase IA: folE.
5. 7,8-Dihydroneopterin 3'-triphosphate => 6-Carboxy-5,6,7,8-tetrahydropterin. 7,8-Dihydroneopterin 3'-triphosphate + H2O <=> 6-Carboxy-5,6,7,8-tetrahydropterin + Acetaldehyde + Triphosphate (R09959, EC 4.1.2.50). Catalysed by 6-pyruvoyltetrahydropterin/6-carboxytetrahydropterin synthase: queD (IM538_07565).
6. 6-Carboxy-5,6,7,8-tetrahydropterin => 7-Carboxy-7-carbaguanine. 6-Carboxy-5,6,7,8-tetrahydropterin <=> 7-Carboxy-7-carbaguanine + Ammonia (R10002, EC 4.3.99.3). Catalysed by 7-carboxy-7-deazaguanine synthase: queE (IM538_07570).
7. 7-Carboxy-7-carbaguanine => 7-Cyano-7-carbaguanine. 2 ATP + Ammonia + 7-Carboxy-7-carbaguanine <=> 2 AMP + 2 Diphosphate + 7-Cyano-7-carbaguanine (R09978, EC 6.3.4.20). Catalysed by 7-cyano-7-deazaguanine synthase: queC (IM538_07560).
8. 7-Cyano-7-carbaguanine => 7-Aminomethyl-7-carbaguanine. 7-Aminomethyl-7-carbaguanine + 2 NADP+ <=> 7-Cyano-7-carbaguanine + 2 NADPH + 2 H+ (R07605, EC 1.7.1.13). Catalysed by 7-cyano-7-deazaguanine reductase: queF (IM538_06435).

Molybdenum cofactor biosynthesis, GTP => molybdenum cofactor (module M00880, complete in this genome):
1. GTP => (8S)-3',8-Cyclo-7,8-dihydroguanosine 5'-triphosphate. GTP + S-Adenosyl-L-methionine + Reduced acceptor <=> (8S)-3',8-Cyclo-7,8-dihydroguanosine 5'-triphosphate + 5'-Deoxyadenosine + L-Methionine + Acceptor (R09394, EC 4.1.99.22). Catalysed by GTP 3',8-cyclase: moaA (IM538_06395).
2. (8S)-3',8-Cyclo-7,8-dihydroguanosine 5'-triphosphate => Precursor Z. (8S)-3',8-Cyclo-7,8-dihydroguanosine 5'-triphosphate + H2O <=> Precursor Z + Diphosphate (R11372, EC 4.6.1.17). Catalysed by cyclic pyranopterin monophosphate synthase: moaC (IM538_01340).
3. Precursor Z => Molybdopterin. Precursor Z + 2 Thiocarboxy-[sulfur-carrier protein] <=> Molybdopterin + 2 Sulfur-carrier protein (R09395, EC 2.8.1.12). Catalysed by molybdopterin synthase catalytic subunit: IM538_05250.
4. Molybdopterin => Adenylated molybdopterin. ATP + Molybdopterin <=> Diphosphate + Adenylated molybdopterin (R09726, EC 2.7.7.75). Catalysed by molybdopterin adenylyltransferase: IM538_18805.
5. Adenylated molybdopterin => Molybdoenzyme molybdenum cofactor. Adenylated molybdopterin + Molybdate <=> Molybdoenzyme molybdenum cofactor + AMP + H2O (R09735, EC 2.10.1.1). Catalysed by molybdopterin molybdotransferase: IM538_05240.

Tetrahydrofolate biosynthesis, GTP => THF (module M00126, partly present):
1. GTP => Formamidopyrimidine nucleoside triphosphate. Reaction R00428 (folE), as in step 1 of module M00988.
2. Formamidopyrimidine nucleoside triphosphate => 2,5-Diaminopyrimidine nucleoside triphosphate. Reaction R05046 (folE), as in step 2 of module M00988.
3. 2,5-Diaminopyrimidine nucleoside triphosphate => 2,5-Diamino-6-(5'-triphosphoryl-3',4'-trihydroxy-2'-oxopentyl)-amino-4-oxopyrimidine. Reaction R05048 (folE), as in step 3 of module M00988.
4. 2,5-Diamino-6-(5'-triphosphoryl-3',4'-trihydroxy-2'-oxopentyl)-amino-4-oxopyrimidine => 7,8-Dihydroneopterin 3'-triphosphate. Reaction R04639 (folE), as in step 4 of module M00988.
5. 7,8-Dihydroneopterin 3'-triphosphate => Dihydroneopterin phosphate. Reaction R04638. No gene is listed for this step.
6. Dihydroneopterin phosphate => 7,8-Dihydroneopterin. Reaction R04621. No gene is listed for this step.
7. 7,8-Dihydroneopterin => 6-(Hydroxymethyl)-7,8-dihydropterin. 7,8-Dihydroneopterin <=> Glycolaldehyde + 6-(Hydroxymethyl)-7,8-dihydropterin (R03504, EC 4.1.2.25). Catalysed by 7,8-dihydroneopterin aldolase/epimerase/oxygenase: folB (IM538_00465).
8. 6-(Hydroxymethyl)-7,8-dihydropterin => 6-Hydroxymethyl-7,8-dihydropterin diphosphate. ATP + 6-(Hydroxymethyl)-7,8-dihydropterin <=> AMP + 6-Hydroxymethyl-7,8-dihydropterin diphosphate (R03503, EC 2.7.6.3). Catalysed by 2-amino-4-hydroxy-6-hydroxymethyldihydropteridine diphosphokinase: folK (IM538_00470).
9. From the product of step 7: 6-(Hydroxymethyl)-7,8-dihydropterin => Dihydropteroate. 6-(Hydroxymethyl)-7,8-dihydropterin + 4-Aminobenzoate <=> Dihydropteroate + H2O (R03066, EC 2.5.1.15). Catalysed by dihydropteroate synthase: folP (IM538_00460).
10. From the product of step 8: 6-Hydroxymethyl-7,8-dihydropterin diphosphate => Dihydropteroate. 6-Hydroxymethyl-7,8-dihydropterin diphosphate + 4-Aminobenzoate <=> Diphosphate + Dihydropteroate (R03067, EC 2.5.1.15). Catalysed by dihydropteroate synthase: folP.
11. Dihydropteroate => Dihydrofolate. ATP + Dihydropteroate + L-Glutamate <=> ADP + Orthophosphate + Dihydrofolate (R02237, EC 6.3.2.12, 6.3.2.17). Catalysed by dihydrofolate synthase / folylpolyglutamate synthase: IM538_18140.
12. Dihydrofolate <=> Tetrahydrofolate. Tetrahydrofolate + NAD+ <=> Dihydrofolate + NADH + H+ (R00936, EC 1.5.1.3). Catalysed by dihydrofolate reductase: IM538_15105. Alternatively: Tetrahydrofolate + NADP+ <=> Dihydrofolate + NADPH + H+ (R00939, EC 1.5.1.3). Catalysed by dihydrofolate reductase: IM538_15105.

Further reactions:
* GTP => 2,5-Diamino-6-(5-phospho-D-ribosylamino)pyrimidin-4(3H)-one. GTP + 4 H2O <=> Formate + 2,5-Diamino-6-(5-phospho-D-ribosylamino)pyrimidin-4(3H)-one + 2 Orthophosphate (R00425, EC 3.5.4.25). Catalysed by GTP cyclohydrolase II: IM538_08995; 3,4-dihydroxy 2-butanone 4-phosphate synthase / GTP cyclohydrolase II: ribB (IM538_01575), IM538_16080.
* 7,8-Dihydroneopterin 3'-triphosphate => 6-Pyruvoyltetrahydropterin. 7,8-Dihydroneopterin 3'-triphosphate <=> 6-Pyruvoyltetrahydropterin + Triphosphate (R04286, EC 4.2.3.12). Catalysed by 6-pyruvoyltetrahydropterin/6-carboxytetrahydropterin synthase: queD.
* 7,8-Dihydroneopterin => 7,8-Dihydroxanthopterin. 7,8-Dihydroneopterin + Oxygen <=> 7,8-Dihydroxanthopterin + Formate + Glycolaldehyde (R11037, EC 1.13.11.81). Catalysed by 7,8-dihydroneopterin aldolase/epimerase/oxygenase: folB.
* 7,8-Dihydroneopterin <=> 7,8-Dihydromonapterin (R11073, EC 5.1.99.8). Catalysed by 7,8-dihydroneopterin aldolase/epimerase/oxygenase: folB.
* Dihydrofolate <=> Folate. Dihydrofolate + NAD+ <=> Folate + NADH + H+ (R02235, EC 1.5.1.3). Catalysed by dihydrofolate reductase: IM538_15105.
* Folate => Tetrahydrofolate. Tetrahydrofolate + 2 NAD+ <=> Folate + 2 NADH + 2 H+ (R00937, EC 1.5.1.3). Catalysed by dihydrofolate reductase: IM538_15105.
* Tetrahydrofolate <=> THF-L-glutamate. ATP + Tetrahydrofolate + L-Glutamate <=> ADP + Orthophosphate + THF-L-glutamate (R00942, EC 6.3.2.17). Catalysed by dihydrofolate synthase / folylpolyglutamate synthase: IM538_18140.
* Folate => Tetrahydrofolate. Tetrahydrofolate + 2 NADP+ <=> Folate + 2 NADPH + 2 H+ (R00940, EC 1.5.1.3). Catalysed by dihydrofolate reductase: IM538_15105.
* Dihydrofolate <=> Folate. Dihydrofolate + NADP+ <=> Folate + NADPH + H+ (R02236, EC 1.5.1.3). Catalysed by dihydrofolate reductase: IM538_15105.
* 7,8-Dihydrobiopterin => Tetrahydrobiopterin. Tetrahydrobiopterin + NADP+ <=> 7,8-Dihydrobiopterin + NADPH + H+ (R11765, EC 1.5.1.3). Catalysed by dihydrofolate reductase: IM538_15105.
* Molybdoenzyme molybdenum cofactor => Guanylyl molybdenum cofactor. Molybdoenzyme molybdenum cofactor + GTP <=> Guanylyl molybdenum cofactor + Diphosphate (R11581, EC 2.7.7.77). Catalysed by molybdenum cofactor guanylyltransferase: IM538_05215.
* 4-Amino-4-deoxychorismate => 4-Aminobenzoate. 4-Amino-4-deoxychorismate <=> 4-Aminobenzoate + Pyruvate (R05553, EC 4.1.3.38). Catalysed by 4-amino-4-deoxychorismate lyase: pabC (IM538_00455).
* Chorismate => 4-Amino-4-deoxychorismate. Chorismate + 2 L-Glutamine + H2O <=> 4-Amino-4-deoxychorismate + 2 L-Glutamate + Ammonia (R12939, EC 2.6.1.123). Catalysed by 4-amino-4-deoxychorismate synthase (2-amino-4-deoxychorismate-forming) component II: pabA (IM538_00450); 4-amino-4-deoxychorismate synthase (2-amino-4-deoxychorismate-forming) component I: IM538_00445.
* THF-polyglutamate <=> THF-polyglutamate. ATP + THF-polyglutamate(n) + L-Glutamate <=> ADP + Orthophosphate + THF-polyglutamate(n+1) (R04241, EC 6.3.2.17). Catalysed by dihydrofolate synthase / folylpolyglutamate synthase: IM538_18140.

Modules complete in this genome:
* Molybdenum cofactor biosynthesis, GTP => molybdenum cofactor (M00880)
* PreQ1 biosynthesis, GTP => 7-Aminomethyl-7-deazaguanine (M00988)
